A KEGG organism pathway
Organism: Lysinibacillus macroides (Prokaryotes > Bacteria > Bacilli > Lysinibacillus)
Genes are placed on KEGG's reference pathway by orthology. The organism may not use every step.

[Reaction sequence 1]
1) L-Aspartate => 4-Phospho-L-aspartate. ATP + L-Aspartate <=> ADP + 4-Phospho-L-aspartate (R00480, EC 2.7.2.4). Catalysed by aspartate kinase: I6G82_03415, I6G82_08905.
2) 4-Phospho-L-aspartate => L-Aspartate 4-semialdehyde. L-Aspartate 4-semialdehyde + Orthophosphate + NADP+ <=> 4-Phospho-L-aspartate + NADPH + H+ (R02291, EC 1.2.1.11). Catalysed by aspartate-semialdehyde dehydrogenase: I6G82_13040.
3) L-Aspartate 4-semialdehyde <=> L-Homoserine. L-Homoserine + NAD+ <=> L-Aspartate 4-semialdehyde + NADH + H+ (R01773, EC 1.1.1.3). Catalysed by homoserine dehydrogenase: I6G82_16505. Alternatively: L-Homoserine + NADP+ <=> L-Aspartate 4-semialdehyde + NADPH + H+ (R01775, EC 1.1.1.3). Catalysed by homoserine dehydrogenase: I6G82_16505.
4) L-Homoserine => O-Phospho-L-homoserine. ATP + L-Homoserine <=> ADP + O-Phospho-L-homoserine (R01771, EC 2.7.1.39). Catalysed by homoserine kinase: I6G82_21485.
5) O-Phospho-L-homoserine => L-Threonine. O-Phospho-L-homoserine + H2O <=> L-Threonine + Orthophosphate (R01466, EC 4.2.3.1). Catalysed by threonine synthase: I6G82_21490.

[Reaction sequence 2]
1) 3-Phospho-D-glycerate <=> 3-Phosphonooxypyruvate. 3-Phospho-D-glycerate + NAD+ <=> 3-Phosphonooxypyruvate + NADH + H+ (R01513, EC 1.1.1.95). Catalysed by D-3-phosphoglycerate dehydrogenase / 2-oxoglutarate reductase: I6G82_00320, I6G82_17360.
2) 3-Phosphonooxypyruvate <=> O-Phospho-L-serine. O-Phospho-L-serine + 2-Oxoglutarate <=> 3-Phosphonooxypyruvate + L-Glutamate (R04173, EC 2.6.1.52). Catalysed by phosphoserine aminotransferase: serC (I6G82_04770), serC (I6G82_23050).
3) O-Phospho-L-serine => L-Serine. O-Phospho-L-serine + H2O <=> L-Serine + Orthophosphate (R00582, EC 3.1.3.3). Catalysed by phosphoserine phosphatase: I6G82_00310.

[Reaction sequence 3]
1) Glycine + Lipoylprotein <=> [Protein]-S8-aminomethyldihydrolipoyllysine + CO2 (R03425, EC 1.4.4.2). Catalysed by glycine cleavage system P protein (glycine dehydrogenase) subunit 1: gcvPA (I6G82_05190); glycine cleavage system P protein (glycine dehydrogenase) subunit 2: gcvPB (I6G82_05195).
2) [Protein]-S8-aminomethyldihydrolipoyllysine + Tetrahydrofolate <=> Dihydrolipoylprotein + 5,10-Methylenetetrahydrofolate + Ammonia (R04125, EC 2.1.2.10). Catalysed by glycine cleavage system T protein (aminomethyltransferase): gcvT (I6G82_05185).
3) Dihydrolipoylprotein => Lipoylprotein. Dihydrolipoylprotein + NAD+ <=> Lipoylprotein + NADH + H+ (R03815, EC 1.8.1.4). Catalysed by dihydrolipoyl dehydrogenase: lpdA (I6G82_05560), lpdA (I6G82_14215).
4) From the substrate of step 2: Glycine + Tetrahydrofolate => Ammonia + 5,10-Methylenetetrahydrofolate. Glycine + Tetrahydrofolate + NAD+ <=> 5,10-Methylenetetrahydrofolate + Ammonia + CO2 + NADH + H+ (R01221, EC 1.4.1.27). Catalysed by glycine cleavage system P protein (glycine dehydrogenase) subunit 1: gcvPA; glycine cleavage system P protein (glycine dehydrogenase) subunit 2: gcvPB; dihydrolipoyl dehydrogenase: lpdA; glycine cleavage system T protein (aminomethyltransferase): gcvT; glycine cleavage system H protein: gcvH (I6G82_01000).

[Reaction sequence 4 (genes listed for only part of it)]
1) Betaine => N,N-Dimethylglycine. Reaction R13016. No gene is listed for this step.
2) N,N-Dimethylglycine => Sarcosine. Reaction R01564 or R01565 or R13028. No gene is listed for this step.
3) Sarcosine => Glycine. Sarcosine + H2O + Oxygen <=> Glycine + Formaldehyde + Hydrogen peroxide (R00610, EC 1.5.3.1). Catalysed by sarcosine oxidase: solA (I6G82_11900).
4) Glycine <=> L-Serine. 5,10-Methylenetetrahydrofolate + Glycine + H2O <=> Tetrahydrofolate + L-Serine (R00945, EC 2.1.2.1). Catalysed by glycine hydroxymethyltransferase: I6G82_15585, I6G82_23030.
5) L-Serine => Pyruvate. L-Serine <=> Pyruvate + Ammonia (R00220, EC 4.3.1.17, 4.3.1.19). Catalysed by L-serine dehydratase: sdaAA (I6G82_13535), sdaAB (I6G82_13540); threonine dehydratase: ilvA (I6G82_15940).

[Further reactions]
  Betaine aldehyde => Betaine. Betaine aldehyde + NAD+ + H2O <=> Betaine + NADH + 2 H+ (R02565, EC 1.2.1.8). Catalysed by betaine-aldehyde dehydrogenase: I6G82_16160.
  Betaine aldehyde => Betaine. Betaine aldehyde + NADP+ + H2O <=> Betaine + NADPH + 2 H+ (R02566, EC 1.2.1.8). Catalysed by betaine-aldehyde dehydrogenase: I6G82_16160.
  L-2,4-Diaminobutanoate => 1,3-Diaminopropane. L-2,4-Diaminobutanoate <=> 1,3-Diaminopropane + CO2 (R07650, EC 4.1.1.86). Catalysed by L-2,4-diaminobutyrate decarboxylase: I6G82_04470.
  L-Threonine <=> Glycine. L-Threonine <=> Glycine + Acetaldehyde (R00751, EC 4.1.2.48). Catalysed by threonine aldolase: I6G82_06845.
  Glycine <=> L-2-Amino-3-oxobutanoic acid. Acetyl-CoA + Glycine <=> CoA + L-2-Amino-3-oxobutanoic acid (R00371, EC 2.3.1.29). Catalysed by glycine C-acetyltransferase: I6G82_16095.
  Glycine <=> L-Allothreonine. L-Allothreonine <=> Glycine + Acetaldehyde (R06171, EC 4.1.2.48). Catalysed by threonine aldolase: I6G82_06845.
  L-Threonine => 2-Oxobutanoate. L-Threonine <=> 2-Oxobutanoate + Ammonia (R00996, EC 4.3.1.19). Catalysed by threonine dehydratase: ilvA.
  L-Serine <=> D-Serine (R00589, EC 5.1.1.10). Catalysed by amino-acid racemase: I6G82_18320.
  D-Serine <=> Pyruvate. D-Serine <=> Pyruvate + Ammonia (R00221, EC 4.3.1.18). Catalysed by D-serine dehydratase: I6G82_10325.
  L-Serine => Phosphatidylserine. CDP-diacylglycerol + L-Serine <=> CMP + Phosphatidylserine (R01800, EC 2.7.8.8). Catalysed by CDP-diacylglycerol---serine O-phosphatidyltransferase: pssA (I6G82_04290).
  L-Serine => L-Tryptophan. L-Serine + Indoleglycerol phosphate <=> L-Tryptophan + D-Glyceraldehyde 3-phosphate + H2O (R02722, EC 4.2.1.20). Catalysed by tryptophan synthase alpha chain: I6G82_04045; tryptophan synthase beta chain: trpB (I6G82_04040), trpB (I6G82_16000).
  D-Glycerate <=> Hydroxypyruvate. D-Glycerate + NAD+ <=> Hydroxypyruvate + NADH + H+ (R01388, EC 1.1.1.29). Catalysed by glycerate dehydrogenase: I6G82_17305.
  D-Glycerate => 2-Phospho-D-glycerate. D-Glycerate + ATP <=> 2-Phospho-D-glycerate + ADP (R08572, EC 2.7.1.165). Catalysed by glycerate 2-kinase: I6G82_17285.
  2-Phospho-D-glycerate <=> 3-Phospho-D-glycerate (R01518, EC 5.4.2.12). Catalysed by 2,3-bisphosphoglycerate-independent phosphoglycerate mutase: I6G82_00735.

This pathway is Glycine, serine and threonine metabolism - Lysinibacillus macroides.
KEGG pathway lmac00260
Class: Metabolism > Amino acid metabolism

[Modules complete in this genome]
  Serine biosynthesis, glycerate-3P => serine (M00020)
  Threonine biosynthesis, aspartate => homoserine => threonine (M00018)
  Glycine cleavage system (M00621)
